NOS1: predicted functional interactions
Reactome functional interaction network. Organism: Homo sapiens.

- NOS1 has a predicted functional interaction (classifier score) with GRIN2A (0.95), NOS2 (0.88).